A KEGG organism pathway
Organism: Paraburkholderia tropica (Prokaryotes > Bacteria > Betaproteobacteria > Paraburkholderia)
Genes are placed on KEGG's reference pathway by orthology. The organism may not use every step.

[Reaction sequence 1 (genes listed for only part of it)]
1. Acetyl-CoA + Oxaloacetate <=> Citrate. Citrate + CoA <=> Acetyl-CoA + H2O + Oxaloacetate (R00351, EC 2.3.3.1, 2.3.3.5). Catalysed by citrate synthase: G5S35_09245, G5S35_11360, gltA (G5S35_15305), gltA (G5S35_21985), G5S35_32565, G5S35_38620; 2-methylcitrate synthase: prpC (G5S35_18660).
2. Citrate <=> cis-Aconitate. Citrate <=> cis-Aconitate + H2O (R01325, EC 4.2.1.3). Catalysed by aconitate hydratase A / 2-methylisocitrate dehydratase: acnA (G5S35_21930).
3. cis-Aconitate <=> Isocitrate. Isocitrate <=> cis-Aconitate + H2O (R01900, EC 4.2.1.3). Catalysed by aconitate hydratase A / 2-methylisocitrate dehydratase: acnA.
4. Isocitrate => Glyoxylate. Isocitrate <=> Succinate + Glyoxylate (R00479, EC 4.1.3.1). Catalysed by isocitrate/methylisocitrate lyase: aceA (G5S35_06340), G5S35_16575.
5. Acetyl-CoA + Glyoxylate => (S)-Malate. (S)-Malate + CoA <=> Acetyl-CoA + H2O + Glyoxylate (R00472, EC 2.3.3.9). Catalysed by malate synthase: G5S35_06320. Alternatively: L-Malyl-CoA <=> Acetyl-CoA + Glyoxylate (R00473, EC 4.1.3.24). Catalysed by malyl-CoA/(S)-citramalyl-CoA lyase: G5S35_34875. Then: L-Malyl-CoA + H2O <=> (S)-Malate + CoA (R10612). No gene is listed for this reaction.
6. (S)-Malate <=> Oxaloacetate. (S)-Malate + NAD+ <=> Oxaloacetate + NADH + H+ (R00342, EC 1.1.1.37). Catalysed by malate dehydrogenase: G5S35_21950.

[Reaction sequence 2 (genes listed for only part of it)]
1. D-Ribulose 1,5-bisphosphate => 2-Phosphoglycolate + 3-Phospho-D-glycerate. Reaction R03140. No gene is listed for this step.
2. 2-Phosphoglycolate => Glycolate. 2-Phosphoglycolate + H2O <=> Glycolate + Orthophosphate (R01334, EC 3.1.3.18). Catalysed by phosphoglycolate phosphatase: G5S35_10040, G5S35_12760.
3. Glycolate + Oxygen <=> Glyoxylate + Hydrogen peroxide (R00475, EC 1.1.3.15). Catalysed by glycolate dehydrogenase FAD-linked subunit: G5S35_02265; glycolate dehydrogenase FAD-binding subunit: glcE (G5S35_02260); glycolate dehydrogenase iron-sulfur subunit: glcF (G5S35_02255).
4. Hydrogen peroxide => Oxygen. 2 Hydrogen peroxide <=> Oxygen + 2 H2O (R00009, EC 1.11.1.6). Catalysed by catalase: G5S35_02225, G5S35_14955, G5S35_17915, G5S35_24150, G5S35_30565, katE (G5S35_31495).
5. From the product of step 3: Glyoxylate + L-Glutamate => 2-Oxoglutarate + Glycine. Glycine + 2-Oxoglutarate <=> Glyoxylate + L-Glutamate (R00372, EC 2.6.1.44, 2.6.1.-). Catalysed by alanine-glyoxylate transaminase / serine-glyoxylate transaminase / serine-pyruvate transaminase: G5S35_35225; 2-aminoadipate transaminase: G5S35_04205.
* Alternative to step 5: Glyoxylate => Glycine. L-Alanine + Glyoxylate <=> Pyruvate + Glycine (R00369, EC 2.6.1.44, 2.6.1.-). Catalysed by alanine-glyoxylate transaminase / serine-glyoxylate transaminase / serine-pyruvate transaminase: G5S35_35225; 2-aminoadipate transaminase: G5S35_04205.
6. Glycine => L-Serine. 5,10-Methylenetetrahydrofolate + Glycine + H2O <=> Tetrahydrofolate + L-Serine (R00945, EC 2.1.2.1). Catalysed by glycine hydroxymethyltransferase: G5S35_11530, G5S35_22665, G5S35_28875.
7. L-Serine + Glyoxylate <=> Hydroxypyruvate + Glycine (R00588, EC 2.6.1.45). Catalysed by alanine-glyoxylate transaminase / serine-glyoxylate transaminase / serine-pyruvate transaminase: G5S35_35225.
8. Hydroxypyruvate => D-Glycerate. D-Glycerate + NAD+ <=> Hydroxypyruvate + NADH + H+ (R01388, EC 1.1.1.29, 1.1.1.81). Catalysed by glycerate dehydrogenase: G5S35_17105; glyoxylate/hydroxypyruvate/2-ketogluconate reductase: G5S35_06940, G5S35_10085; glyoxylate/hydroxypyruvate reductase: G5S35_00780, G5S35_24210, G5S35_29000. Alternatively: D-Glycerate + NADP+ <=> Hydroxypyruvate + NADPH + H+ (R01392, EC 1.1.1.79, 1.1.1.81). Catalysed by glyoxylate/hydroxypyruvate/2-ketogluconate reductase: G5S35_06940, G5S35_10085; glyoxylate/hydroxypyruvate reductase: G5S35_00780, G5S35_24210, G5S35_29000.
9. D-Glycerate => 3-Phospho-D-glycerate. Reaction R01514. No gene is listed for this step.
10. From the product of step 7: Glycine => Ammonia. Glycine + Tetrahydrofolate + NAD+ <=> 5,10-Methylenetetrahydrofolate + Ammonia + CO2 + NADH + H+ (R01221, EC 1.4.1.27). Catalysed by glycine cleavage system P protein (glycine dehydrogenase): gcvP (G5S35_14345); dihydrolipoyl dehydrogenase: lpdA (G5S35_05805), lpdA (G5S35_08745); glycine cleavage system T protein (aminomethyltransferase): gcvT (G5S35_14335); glycine cleavage system H protein: gcvH (G5S35_14340).

[Further reactions]
* Acetyl-CoA => Acetoacetyl-CoA. 2 Acetyl-CoA <=> CoA + Acetoacetyl-CoA (R00238, EC 2.3.1.9). Catalysed by acetyl-CoA C-acetyltransferase: G5S35_07620, G5S35_09270, G5S35_10870, G5S35_21375, G5S35_26915, G5S35_36370.
* Acetoacetyl-CoA => (R)-3-Hydroxybutanoyl-CoA. (R)-3-Hydroxybutanoyl-CoA + NADP+ <=> Acetoacetyl-CoA + NADPH + H+ (R01977, EC 1.1.1.36). Catalysed by acetoacetyl-CoA reductase: G5S35_07615, phbB (G5S35_15545), phbB (G5S35_26910).
* L-erythro-3-Methylmalyl-CoA => Propanoyl-CoA + Glyoxylate. Propanoyl-CoA + Glyoxylate <=> L-erythro-3-Methylmalyl-CoA (R00934, EC 4.1.3.24). Catalysed by malyl-CoA/(S)-citramalyl-CoA lyase: G5S35_34875.
* (R)-Methylmalonyl-CoA <=> Succinyl-CoA (R00833, EC 5.4.99.2). Catalysed by methylmalonyl-CoA mutase: scpA (G5S35_33230).
* Glyoxylate => 2-Hydroxy-3-oxopropanoate. 2 Glyoxylate <=> 2-Hydroxy-3-oxopropanoate + CO2 (R00013, EC 4.1.1.47). Catalysed by tartronate-semialdehyde synthase: gcl (G5S35_07975).
* Formate <=> CO2. Formate + NAD+ <=> H+ + CO2 + NADH (R00519, EC 1.17.1.9). Catalysed by formate dehydrogenase: G5S35_21410; formate dehydrogenase major subunit: fdhF (G5S35_10535), fdnG (G5S35_18385); formate dehydrogenase iron-sulfur subunit: G5S35_10530, fdxH (G5S35_18380); formate dehydrogenase subunit delta: G5S35_10540; formate dehydrogenase subunit gamma: G5S35_10525, G5S35_18375.
* Oxalyl-CoA => Formyl-CoA. Oxalyl-CoA <=> Formyl-CoA + CO2 (R01908, EC 4.1.1.8). Catalysed by oxalyl-CoA decarboxylase: oxc (G5S35_08575).
* Formyl-CoA => Oxalyl-CoA + Formate. Formyl-CoA + Oxalate <=> Formate + Oxalyl-CoA (R07290, EC 2.8.3.16). Catalysed by formyl-CoA transferase: frc (G5S35_08570), frc (G5S35_20300).
* Glycolaldehyde <=> Glycolate. Glycolaldehyde + NAD+ + H2O <=> Glycolate + NADH + H+ (R01333, EC 1.2.1.21). Catalysed by lactaldehyde dehydrogenase / glycolaldehyde dehydrogenase: aldA (G5S35_23610).
* Glycolate <=> Glyoxylate. Glycolate + NADP+ <=> Glyoxylate + NADPH + H+ (R00465, EC 1.1.1.79). Catalysed by glyoxylate/hydroxypyruvate/2-ketogluconate reductase: G5S35_06940, G5S35_10085; glyoxylate/hydroxypyruvate reductase: G5S35_00780, G5S35_24210, G5S35_29000.
* Glycolate => Glyoxylate. Glycolate + Acceptor <=> Glyoxylate + Reduced acceptor (R00476, EC 1.1.99.14). Catalysed by glycolate dehydrogenase FAD-linked subunit: G5S35_02265; glycolate dehydrogenase FAD-binding subunit: glcE; glycolate dehydrogenase iron-sulfur subunit: glcF.
* Glycolate <=> Glyoxylate. Glycolate + NAD+ <=> Glyoxylate + NADH + H+ (R00717, EC 1.1.1.29). Catalysed by glycerate dehydrogenase: G5S35_17105.
* L-Glutamate => L-Glutamine. ATP + L-Glutamate + Ammonia <=> ADP + Orthophosphate + L-Glutamine (R00253, EC 6.3.1.2). Catalysed by glutamine synthetase: glnA (G5S35_05695), G5S35_20565, G5S35_36285.
* Hydroxypyruvate <=> 2-Hydroxy-3-oxopropanoate (R01394, EC 5.3.1.22). Catalysed by hydroxypyruvate isomerase: hyi (G5S35_07980).
* D-Glycerate <=> 2-Hydroxy-3-oxopropanoate. D-Glycerate + NAD+ <=> 2-Hydroxy-3-oxopropanoate + NADH + H+ (R01745, EC 1.1.1.60). Catalysed by 2-hydroxy-3-oxopropionate reductase: G5S35_07985.
* D-Glycerate <=> 2-Hydroxy-3-oxopropanoate. D-Glycerate + NADP+ <=> 2-Hydroxy-3-oxopropanoate + NADPH + H+ (R01747, EC 1.1.1.60). Catalysed by 2-hydroxy-3-oxopropionate reductase: G5S35_07985.
* D-Glycerate => 2-Phospho-D-glycerate. D-Glycerate + ATP <=> 2-Phospho-D-glycerate + ADP (R08572, EC 2.7.1.165). Catalysed by glycerate 2-kinase: G5S35_07435.
* Acetate => Acetyl-CoA. ATP + Acetate + CoA <=> AMP + Diphosphate + Acetyl-CoA (R00235, EC 6.2.1.1). Catalysed by acetyl-CoA synthetase: acs (G5S35_09435), G5S35_19650.
* 4-Hydroxy-2-oxoglutarate <=> Pyruvate + Glyoxylate (R00470, EC 4.1.3.42). Catalysed by 2-dehydro-3-deoxyphosphogluconate aldolase / (4S)-4-hydroxy-2-oxoglutarate aldolase: eda (G5S35_01925).
* N-Formylderivatives => Formate. Formamide + H2O <=> Formate + Ammonia (R00524, EC 3.5.1.49). Catalysed by formamidase: G5S35_16535, G5S35_26650.
* N-Formylderivatives => Formate. N-Formyl-L-glutamate + H2O <=> Formate + L-Glutamate (R00525, EC 3.5.1.68). Catalysed by N-formylglutamate deformylase: hutG (G5S35_17140).
* N-Formylderivatives => Formate. 10-Formyltetrahydrofolate + H2O <=> Formate + Tetrahydrofolate (R00944, EC 3.5.1.10). Catalysed by formyltetrahydrofolate deformylase: purU (G5S35_01585), purU (G5S35_22740).
* N-Formylderivatives => Formate. L-Formylkynurenine + H2O <=> Formate + L-Kynurenine (R01959, EC 3.5.1.9). Catalysed by arylformamidase: kynB (G5S35_02520).
* meso-Tartaric acid <=> 2-Hydroxy-3-oxosuccinate. meso-Tartaric acid + NAD+ <=> 2-Hydroxy-3-oxosuccinate + NADH + H+ (R02545, EC 1.1.1.93). Catalysed by tartrate dehydrogenase/decarboxylase / D-malate dehydrogenase: G5S35_24065.
* (R,R)-Tartaric acid <=> 2-Hydroxy-3-oxosuccinate. (R,R)-Tartaric acid + NAD+ <=> 2-Hydroxy-3-oxosuccinate + NADH + H+ (R06180, EC 1.1.1.93). Catalysed by tartrate dehydrogenase/decarboxylase / D-malate dehydrogenase: G5S35_24065.

[Compounds on the reference map, across all species]
Oxygen; CO2; Ammonia; Pyruvate; Acetyl-CoA; L-Glutamate; 2-Oxoglutarate; Hydrogen peroxide; Acetate; Oxaloacetate; Glycine; Succinate; Glyoxylate; L-Aspartate; Formate; L-Glutamine; L-Serine; Succinyl-CoA; Propanoyl-CoA; Glycerone phosphate; Butanoyl-CoA; (S)-Malate; Citrate; Glycolate; Hydroxypyruvate; 3-Phospho-D-glycerate; Oxalate; D-Glycerate; Glycolaldehyde; Isocitrate; Oxalyl-CoA; Acetoacetyl-CoA; cis-Aconitate; meso-Tartaric acid; 2-Phospho-D-glycerate; (S)-Methylmalonyl-CoA; Formyl-CoA; Crotonoyl-CoA; Pentanoyl-CoA; (R,R)-Tartaric acid; Dihydroxyfumarate; 2-Phosphoglycolate; 4-Hydroxy-2-oxoglutarate; 2-Hydroxy-3-oxopropanoate; D-Ribulose 1,5-bisphosphate; (R)-Methylmalonyl-CoA; Ethylene glycol; Mesaconate; 3-Ethylmalate; 3-Oxalomalate; 3-Propylmalate; Formyl phosphate; 2-Hydroxy-3-oxoadipate; 2-Hydroxy-3-oxosuccinate; trans-2,3-Epoxysuccinate; (R)-3-Hydroxybutanoyl-CoA; L-threo-3-Methylaspartate; L-Malyl-CoA; Iminoaspartate; L-erythro-3-Methylmalyl-CoA; 2-Methylfumaryl-CoA; N-Formylderivatives; (2S)-Ethylmalonyl-CoA; (2S)-Methylsuccinyl-CoA; D-erythro-3-Hydroxyaspartate; (2R)-Ethylmalonyl-CoA; D-Ribulose 1-phosphate

This pathway is Glyoxylate and dicarboxylate metabolism - Paraburkholderia tropica.
KEGG pathway ptro00630
Class: Metabolism > Carbohydrate metabolism

[Modules complete in this genome]
* Glyoxylate cycle (M00012)
* Glycine cleavage system (M00621)

[Related pathways]
* Glycolysis / Gluconeogenesis; Citrate cycle (TCA cycle); Pentose phosphate pathway; Ascorbate and aldarate metabolism; Fatty acid degradation; Purine metabolism; Alanine, aspartate and glutamate metabolism; Glycine, serine and threonine metabolism; Cysteine and methionine metabolism; Pyruvate metabolism; Carbon fixation by Calvin cycle; Vitamin B6 metabolism; Nitrogen metabolism
